Acetyl-CoA biosynthesis in Pelodictyon phaeoclathratiforme BU-1

Class: Metabolic intermediate biosynthesis. Proteins placed by automatic annotation (unreviewed entries).

Sub-pathway: acetyl-CoA from acetate
Step 1 of 2: acetate kinase (EC 2.7.2.1). Genes: ackA (Ppha_1915, B4SC31)
  acetate + ATP = acetyl phosphate + ADP [RHEA:11352]
